Spermidine biosynthesis in Stutzerimonas zhaodongensis

Class: Amine and polyamine biosynthesis. Proteins placed by automatic annotation (unreviewed entries).

Sub-pathway: spermidine from putrescine
Step 1 of 1: spermidine synthase (EC 2.5.1.16). Genes: speE (EA797_17895, A0A3M2HFM9)
  S-adenosyl 3-(methylsulfanyl)propylamine + putrescine = S-methyl-5'-thioadenosine + spermidine + H(+) [RHEA:12721]
